# Cytoskeleton organisation > actin and tubulin folding > post-CCT Tubulin folding pathway > TFC tubulin folding cofactors

Organism: Brassica oleracea
Source: MapMan bin assignment (PLAZA 5.0)

Cytoskeleton organisation > actin and tubulin folding > post-CCT Tubulin folding pathway > TFC tubulin folding cofactors > cofactor (TFC-A) (1):
BolC4t23549H

Cytoskeleton organisation > actin and tubulin folding > post-CCT Tubulin folding pathway > TFC tubulin folding cofactors > cofactor (TFC-B) (1):
- BolC5t34447H

Cytoskeleton organisation > actin and tubulin folding > post-CCT Tubulin folding pathway > TFC tubulin folding cofactors > cofactor (TFC-C) (1):
BolC7t46692H

Cytoskeleton organisation > actin and tubulin folding > post-CCT Tubulin folding pathway > TFC tubulin folding cofactors > cofactor (TFC-D) (1):
BolC4t24748H

Cytoskeleton organisation > actin and tubulin folding > post-CCT Tubulin folding pathway > TFC tubulin folding cofactors > cofactor (TFC-E) (2):
BolC6t39611H, BolC2t08946H

Identifier: 20.3.3.1
Parent bin: Cytoskeleton organisation > actin and tubulin folding > post-CCT Tubulin folding pathway
Child terms with annotated genes: Cytoskeleton organisation > actin and tubulin folding > post-CCT Tubulin folding pathway > TFC tubulin folding cofactors > cofactor (TFC-A) (1); Cytoskeleton organisation > actin and tubulin folding > post-CCT Tubulin folding pathway > TFC tubulin folding cofactors > cofactor (TFC-B) (1); Cytoskeleton organisation > actin and tubulin folding > post-CCT Tubulin folding pathway > TFC tubulin folding cofactors > cofactor (TFC-C) (1); Cytoskeleton organisation > actin and tubulin folding > post-CCT Tubulin folding pathway > TFC tubulin folding cofactors > cofactor (TFC-D) (1); Cytoskeleton organisation > actin and tubulin folding > post-CCT Tubulin folding pathway > TFC tubulin folding cofactors > cofactor (TFC-E) (2)
